# Dennd1b
Organism: Mus musculus (translated from human by orthology)
Identifier: Q3U1T9
Protein name: DENN domain-containing protein 1B

Regulation collected from pathway and interaction resources:
Foxp3 (Forkhead box protein P3) regulates transcription of Dennd1b [HTRIdb; PMID 20554955]